A KEGG organism pathway
Organism: Talpa occidentalis (Iberian mole) (Eukaryotes > Animals > Mammals > Eulipotyphla)
The steps and any description are KEGG's general ones. This genome's genes are matched to them by orthology.

[Genes]
- MDH1 (119258991): malate dehydrogenase, cytoplasmic [K00025; EC 1.1.1.37]
- GLUD1 (119233509): LOW QUALITY PROTEIN: glutamate dehydrogenase 1, mitochondrial [K00261; EC 1.4.1.3]
- GLS2 (119248063): LOW QUALITY PROTEIN: glutaminase liver isoform, mitochondrial [K01425; EC 3.5.1.2]
- GLS (119256040): glutaminase kidney isoform, mitochondrial isoform X1 [K01425; EC 3.5.1.2]
- FXYD2 (119240716): sodium/potassium-transporting ATPase subunit gamma isoform X1 [K01538]
- ATP1A1 (119237084): sodium/potassium-transporting ATPase subunit alpha-1 isoform X1 [K01539; EC 7.2.2.13]
- ATP1A4 (119241403): sodium/potassium-transporting ATPase subunit alpha-4 isoform X1 [K01539; EC 7.2.2.13]
- 119241404: sodium/potassium-transporting ATPase subunit alpha-2 isoform X2 [K01539; EC 7.2.2.13]
- ATP1A3 (119249373): sodium/potassium-transporting ATPase subunit alpha-3 [K01539; EC 7.2.2.13]
- ATP1B2 (119232242): sodium/potassium-transporting ATPase subunit beta [K01540]
- ATP1B1 (119241311): sodium/potassium-transporting ATPase subunit beta [K01540]
- ATP1B4 (119246544): sodium/potassium-transporting ATPase subunit beta [K01540]
- ATP1B3 (119257710): sodium/potassium-transporting ATPase subunit beta [K01540]
- PCK2 (119238940): phosphoenolpyruvate carboxykinase [GTP], mitochondrial isoform X1 [K01596; EC 4.1.1.32]
- PCK1 (119254664): phosphoenolpyruvate carboxykinase, cytosolic [GTP] isoform X1 [K01596; EC 4.1.1.32]
- AQP1 (119244178): aquaporin-1 [K09864]
- SLC9A3 (119260511): LOW QUALITY PROTEIN: sodium/hydrogen exchanger 3 [K12040]
- SLC4A4 (119261179): electrogenic sodium bicarbonate cotransporter 1 [K13575]
- SLC38A3 (119252906): sodium-coupled neutral amino acid transporter 3 [K13576]
- SLC25A10 (119230642): mitochondrial dicarboxylate carrier [K13577]
- 119237873: mitochondrial dicarboxylate carrier [K13577]
- CA2 (119240114): carbonic anhydrase 2 isoform X1 [K18245; EC 4.2.1.1]
- CA4 (119232463): carbonic anhydrase 4 isoform X1 [K18246; EC 4.2.1.1]

This pathway is Proximal tubule bicarbonate reclamation - Talpa occidentalis (Iberian mole).
KEGG pathway tod04964
Class: Organismal Systems > Excretory system
